# Lipopolysaccharide biosynthesis - Kushneria konosiri
KEGG pathway kus00540
Organism: Kushneria konosiri (Prokaryotes > Bacteria > other Gammaproteobacteria > Kushneria)
The steps and any description are KEGG's general ones. This genome's genes are matched to them by orthology.
Class: Metabolism > Glycan biosynthesis and metabolism

KDO2-lipid A biosynthesis, Raetz pathway, LpxL-LpxM type (module M00060, partly present):
1) UDP-N-acetyl-alpha-D-glucosamine => UDP-3-O-(3-hydroxytetradecanoyl)-N-acetylglucosamine. (3R)-3-Hydroxytetradecanoyl-[acyl-carrier protein] + UDP-N-acetyl-alpha-D-glucosamine <=> Acyl-carrier protein + UDP-3-O-(3-hydroxytetradecanoyl)-N-acetylglucosamine (R04567, EC 2.3.1.129). Catalysed by UDP-N-acetylglucosamine acyltransferase: B9G99_02665.
2) UDP-3-O-(3-hydroxytetradecanoyl)-N-acetylglucosamine => UDP-3-O-(3-hydroxytetradecanoyl)-D-glucosamine. UDP-3-O-(3-hydroxytetradecanoyl)-N-acetylglucosamine + H2O <=> UDP-3-O-(3-hydroxytetradecanoyl)-D-glucosamine + Acetate (R04587, EC 3.5.1.108). Catalysed by UDP-3-O-[3-hydroxymyristoyl] N-acetylglucosamine deacetylase: B9G99_16140.
3) UDP-3-O-(3-hydroxytetradecanoyl)-D-glucosamine => UDP-2,3-bis(3-hydroxytetradecanoyl)glucosamine. UDP-3-O-(3-hydroxytetradecanoyl)-D-glucosamine + (3R)-3-Hydroxytetradecanoyl-[acyl-carrier protein] <=> UDP-2,3-bis(3-hydroxytetradecanoyl)glucosamine + Acyl-carrier protein (R04550, EC 2.3.1.191). Catalysed by UDP-3-O-[3-hydroxymyristoyl] glucosamine N-acyltransferase: B9G99_02675.
4) UDP-2,3-bis(3-hydroxytetradecanoyl)glucosamine => Lipid X. UDP-2,3-bis(3-hydroxytetradecanoyl)glucosamine + H2O <=> UMP + Lipid X (R04549, EC 3.6.1.54). Catalysed by UDP-2,3-diacylglucosamine hydrolase: B9G99_14265.
5) UDP-2,3-bis(3-hydroxytetradecanoyl)glucosamine + Lipid X => Lipid A disaccharide. UDP-2,3-bis(3-hydroxytetradecanoyl)glucosamine + Lipid X <=> UDP + Lipid A disaccharide (R04606, EC 2.4.1.182). Catalysed by lipid-A-disaccharide synthase: B9G99_02660.
6) Lipid A disaccharide => 2,3,2'3'-Tetrakis(3-hydroxytetradecanoyl)-D-glucosaminyl-1,6-beta-D-glucosamine 1,4'-bisphosphate. ATP + Lipid A disaccharide <=> ADP + 2,3,2'3'-Tetrakis(3-hydroxytetradecanoyl)-D-glucosaminyl-1,6-beta-D-glucosamine 1,4'-bisphosphate (R04657, EC 2.7.1.130). Catalysed by tetraacyldisaccharide 4'-kinase: B9G99_13930.
7) 2,3,2'3'-Tetrakis(3-hydroxytetradecanoyl)-D-glucosaminyl-1,6-beta-D-glucosamine 1,4'-bisphosphate => 3-Deoxy-D-manno-octulosonyl-lipid IV(A). 2,3,2'3'-Tetrakis(3-hydroxytetradecanoyl)-D-glucosaminyl-1,6-beta-D-glucosamine 1,4'-bisphosphate + CMP-3-deoxy-D-manno-octulosonate <=> 3-Deoxy-D-manno-octulosonyl-lipid IV(A) + CMP (R04658, EC 2.4.99.12). Catalysed by 3-deoxy-D-manno-octulosonic-acid transferase: B9G99_06955.
8) 3-Deoxy-D-manno-octulosonyl-lipid IV(A) => KDO2-lipid IVA. 3-Deoxy-D-manno-octulosonyl-lipid IV(A) + CMP-3-deoxy-D-manno-octulosonate <=> KDO2-lipid IVA + CMP (R05074, EC 2.4.99.13). Catalysed by 3-deoxy-D-manno-octulosonic-acid transferase: B9G99_06955.
9) KDO2-lipid IVA => Lauroyl-KDO2-lipid IV(A). Dodecanoyl-[acyl-carrier protein] + KDO2-lipid IVA <=> Lauroyl-KDO2-lipid IV(A) + Acyl-carrier protein (R05146, EC 2.3.1.241). Catalysed by Kdo2-lipid IVA lauroyltransferase/acyltransferase: B9G99_01850, B9G99_01760.
10) Lauroyl-KDO2-lipid IV(A) => KDO2-lipid A. Reaction R05075. No gene is listed for this step.

Further reactions:
  4'-Dephosphorylated 1-PEtN-KDO-lipid A => H. pylori KDO-lipid A. 4'-Dephosphorylated 1-PEtN-KDO-lipid A + H2O <=> H. pylori KDO-lipid A + (R)-3-(Tetradecanoyloxy)hexadecanoic acid (R12204, EC 3.1.1.-). Catalysed by lipid A 3-O-deacylase: B9G99_00985.
  3-Deoxy-D-manno-octulosonyl-lipid IV(A) => 4-O-Phospho-alpha-Kdo-(2->6)-lipid IVA. 3-Deoxy-D-manno-octulosonyl-lipid IV(A) + ATP <=> 4-O-Phospho-alpha-Kdo-(2->6)-lipid IVA + ADP (R09767, EC 2.7.1.166). Catalysed by 3-deoxy-D-manno-octulosonic acid kinase: B9G99_06940.
  KDO2-lipid A => KDO2-lipid A 1-diphosphate. di-trans,poly-cis-Undecaprenyl diphosphate + KDO2-lipid A <=> di-trans,poly-cis-Undecaprenyl phosphate + KDO2-lipid A 1-diphosphate (R11186, EC 2.7.4.29). Catalysed by Kdo2-lipid A phosphotransferase: B9G99_09770, B9G99_09775.
  KDO2-lipid A => 3'-O-Deacylated KDO2-lipid A. KDO2-lipid A + H2O <=> 3'-O-Deacylated KDO2-lipid A + (R)-3-(Tetradecanoyloxy)tetradecanoic acid (R12196, EC 3.1.1.-). Catalysed by lipid A 3-O-deacylase: B9G99_00985.
  KDO2-lipid A => (S)-2-Hydroxymyristate-modified lipid A. KDO2-lipid A + 2-Oxoglutarate + Oxygen <=> (S)-2-Hydroxymyristate-modified lipid A + Succinate + CO2 (R12210, EC 1.14.11.-). Catalysed by beta-hydroxylase: B9G99_12100.
  D-Arabinose 5-phosphate => 3-Deoxy-D-manno-octulosonate 8-phosphate. 3-Deoxy-D-manno-octulosonate 8-phosphate + Orthophosphate <=> Phosphoenolpyruvate + D-Arabinose 5-phosphate + H2O (R03254, EC 2.5.1.55). Catalysed by 2-dehydro-3-deoxyphosphooctonate aldolase (KDO 8-P synthase): B9G99_10920.
  3-Deoxy-D-manno-octulosonate 8-phosphate => 3-Deoxy-D-manno-octulosonate. 3-Deoxy-D-manno-octulosonate 8-phosphate + H2O <=> 3-Deoxy-D-manno-octulosonate + Orthophosphate (R03350, EC 3.1.3.45). Catalysed by 3-deoxy-D-manno-octulosonate 8-phosphate phosphatase (KDO 8-P phosphatase): B9G99_16330.
  3-Deoxy-D-manno-octulosonate => CMP-3-deoxy-D-manno-octulosonate. CTP + 3-Deoxy-D-manno-octulosonate <=> Diphosphate + CMP-3-deoxy-D-manno-octulosonate (R03351, EC 2.7.7.38). Catalysed by 3-deoxy-manno-octulosonate cytidylyltransferase (CMP-KDO synthetase): B9G99_13940.
  Sedoheptulose 7-phosphate <=> D-glycero-beta-D-manno-Heptose 7-phosphate (R05645, EC 5.3.1.28). Catalysed by D-sedoheptulose 7-phosphate isomerase: B9G99_16230.
  D-glycero-beta-D-manno-Heptose 7-phosphate => D-glycero-beta-D-manno-Heptose 1,7-bisphosphate. ATP + D-glycero-beta-D-manno-Heptose 7-phosphate <=> ADP + D-glycero-beta-D-manno-Heptose 1,7-bisphosphate (R05646, EC 2.7.1.167). Catalysed by D-beta-D-heptose 7-phosphate kinase / D-beta-D-heptose 1-phosphate adenosyltransferase: B9G99_06950.
  D-glycero-beta-D-manno-Heptose 1,7-bisphosphate => D-glycero-beta-D-manno-Heptose 1-phosphate. D-glycero-beta-D-manno-Heptose 1,7-bisphosphate + H2O <=> D-glycero-beta-D-manno-Heptose 1-phosphate + Orthophosphate (R05647, EC 3.1.3.82). Catalysed by D-glycero-D-manno-heptose 1,7-bisphosphate phosphatase: B9G99_06845.
  D-glycero-beta-D-manno-Heptose 1-phosphate => ADP-D-glycero-beta-D-manno-heptose. ATP + D-glycero-beta-D-manno-Heptose 1-phosphate <=> Diphosphate + ADP-D-glycero-beta-D-manno-heptose (R05644, EC 2.7.7.70). Catalysed by D-beta-D-heptose 7-phosphate kinase / D-beta-D-heptose 1-phosphate adenosyltransferase: B9G99_06950.
  ADP-D-glycero-beta-D-manno-heptose <=> ADP-L-glycero-beta-D-manno-heptose (R05176, EC 5.1.3.20). Catalysed by ADP-L-glycero-D-manno-heptose 6-epimerase: B9G99_06905.
  Sedoheptulose 7-phosphate <=> D-glycero-alpha-D-manno-Heptose 7-phosphate (R09769, EC 5.3.1.28). Catalysed by D-sedoheptulose 7-phosphate isomerase: B9G99_16230.
  D-glycero-alpha-D-manno-Heptose 1,7-bisphosphate => D-glycero-alpha-D-manno-Heptose 1-phosphate. D-glycero-alpha-D-manno-Heptose 1,7-bisphosphate + H2O <=> D-glycero-alpha-D-manno-Heptose 1-phosphate + Orthophosphate (R09771, EC 3.1.3.83). Catalysed by D-glycero-D-manno-heptose 1,7-bisphosphate phosphatase: B9G99_06845.
  Octadecanoyl-[acyl-carrier protein] + H. pylori KDO2-lipid IVA <=> Stearoyl-KDO2-lipid IVA + Acyl-carrier protein (R12193, EC 2.3.1.-). Catalysed by Kdo2-lipid IVA lauroyltransferase/acyltransferase: B9G99_01850, B9G99_01760.
  D-Arabinose 5-phosphate <=> D-Ribulose 5-phosphate (R01530, EC 5.3.1.13). Catalysed by arabinose-5-phosphate isomerase: B9G99_16325.
  3-Deoxy-D-manno-octulosonyl-lipid IV(A) + CMP-3-deoxy-D-manno-octulosonate <=> Di[3-deoxy-D-manno-octulosonyl]-lipid IV(A) + CMP (R06285, EC 2.4.99.13). Catalysed by 3-deoxy-D-manno-octulosonic-acid transferase: B9G99_06955.

Other genes on the map:
  B9G99_06910: lipopolysaccharide heptosyltransferase II [K02843; EC 2.4.99.24]
  B9G99_05360: hypothetical protein [K02849; EC 2.4.99.25]
  B9G99_15125: hypothetical protein [K02844; EC 2.4.1.-]
  B9G99_01710: hypothetical protein [K02847; EC 2.4.99.26]
